Protoheme biosynthesis in Bradyrhizobium jicamae

Class: Porphyrin-containing compound metabolism. Proteins placed by automatic annotation (unreviewed entries).

Sub-pathway: protoheme from protoporphyrin-IX
Step 1 of 1: protoporphyrin ferrochelatase (EC 4.98.1.1); coproporphyrin ferrochelatase (EC 4.99.1.9). Genes: hemH (CQ12_23815, A0A0R3KTM4)
  heme b + 2 H(+) = protoporphyrin IX + Fe(2+) [RHEA:22584]
  Fe-coproporphyrin III + 2 H(+) = coproporphyrin III + Fe(2+) [RHEA:49572]
